Toxoplasmosis - Leptonychotes weddellii (Weddell seal)
KEGG pathway lww05145
Organism: Leptonychotes weddellii (Weddell seal) (Eukaryotes > Animals > Mammals > Carnivora)
Projected from a reference pathway through KEGG orthologs, so not all of it need apply to this organism.
Class: Human Diseases > Infectious disease: parasitic

Toxoplasma gondii is an obligate intracellular parasite that is prevalent worldwide. The tachyzoite form acquired by oral ingestion downmodulates proinflammatory signaling pathways via various mechanisms. During early infection, nuclear translocation of NFkB is temporally blocked and p38 MAPK phosphorylation is prevented, suppressing IL-12 production. Another pathway for IL-12 induction occurs through CCR5 dependent pathway, but parasitic induction of an eicosanoid LXA4 contributes to the downregulation of IL-12. Direct activation of STAT3 by the parasite enhance anti-inflammatory function of IL-10 and TGF beta. T. gondii can cause lifelong chronic infection by establishing an anti-apoptotic environment through induction of bcl-2 or IAPs and by redirecting LDL-mediated cholesterol transport to scavenge nutrients from the host.

Interactions and regulation (reference wiring, genes placed by orthology)
* Key: -> activation, -| inhibition, => induced expression, =| repressed expression, --- binding, -+- dissociation, ..> indirect effect, -/- lost interaction, ... state change.
* IFNG --- IFNGR1/IFNGR2
* IFNGR1/IFNGR2 --- JAK1/JAK2
* JAK1/JAK2 -> STAT1 (phosphorylation)
* STAT1 -> 102750916 [CIITA]
* STAT1 => 115939718 [IRGM]
* 102750916 [CIITA] => 102733188 [MHC2] group (102733188 [MHC2], 102734456 [MHC2], 102740784 [MHC2], 102741082 [MHC2], 102747192 [MHC2], 102747485 [MHC2], 102748173 [MHC2], 102748462 [MHC2], 102750166 [MHC2], 102750454 [MHC2])
* LY96 --- TLR4
* TLR4 -> MYD88
* MYD88 -> IRAK4/102726302 [IRAK1]
* IRAK4/102726302 [IRAK1] -> TRAF6
* TRAF6 -> the complex of TAB1/TAB2 + MAP3K7
* SOCS1 -| JAK1/JAK2 (binding/association)
* LAMC1 group (LAMC1, LAMB1, LAMA1, LAMA5, LAMA3, LAMA4, LAMB2, LAMB3, LAMB4, LAMC2) --- ITGA6/ITGB1
* HSPA1A group (HSPA1A, NSUN3, 102731213 [HSPA1_6_8], 102733887 [HSPA1_6_8], 102734494 [HSPA1_6_8], 102739252 [HSPA1_6_8]) --- TLR2
* TLR2 -> MYD88
* MAP3K7 -> MAP2K3/MAP2K6; CHUK/IKBKB/IKBKG (phosphorylation)
* MAP3K7 -> MAPK10/MAPK8; MAPK1/MAPK3 (phosphorylation, indirect effect)
* MAP2K3/MAP2K6 -> MAPK12 group (MAPK12, MAPK11, MAPK14, MAPK13) (phosphorylation)
* CHUK/IKBKB/IKBKG phosphorylates NFKBIA/NFKBIB
* NFKBIA/NFKBIB -+- NFKB1/RELA
* NFKB1/RELA => IL12A/IL12B; TNF; BCL2/BCL2L1; BIRC3 group (BIRC3, XIAP, BIRC7, 102740856 [BIRC2_3])
* BIRC3 group -| CASP9; CASP3
* CASP9 -> CASP3
* TNF --- TNFRSF1A
* TNFRSF1A -> CASP8 (indirect effect)
* CASP8 -> CASP3
* CD40LG --- CD40
* CD40 => IL12A/IL12B (indirect effect)
* GNAI1 group (GNAI1, GNAI2, GNAI3, GNAO1) -> PIK3CG/PIK3R6 (indirect effect)
* CYCS/102725978 [CYC]/102726669 [CYC] -> CASP9
* AKT3/AKT2/AKT1 -| BAD (phosphorylation)
* PPIF -> CCR5
* CCR5 -> GNAI1 group
* GNAI1 group => IL12A/IL12B (indirect effect)
* ALOX5 is linked to Lipoxin A4 (relation type not given)
* IL10 --- IL10RA/IL10RB
* IL10RA/IL10RB --- JAK1/TYK2
* JAK1/TYK2 -> STAT3 (phosphorylation)
* STAT3 =| IL12A/IL12B (indirect effect)

Genes
* ALOX5 (102747716): arachidonate 5-lipoxygenase [K00461; EC 1.13.11.34]
* BAD (102728568): bcl2-associated agonist of cell death [K02158]
* BCL2 (102744561): apoptosis regulator Bcl-2 [K02161]
* CASP3 (102735000): caspase-3 isoform X1 [K02187; EC 3.4.22.56]
* NFKB1 (102732435): nuclear factor NF-kappa-B p105 subunit-like [K02580]
* NFKBIB (102732489): NF-kappa-B inhibitor beta [K02581]
* TNF (102743506): tumor necrosis factor [K03156]
* TNFRSF1A (102739000): tumor necrosis factor receptor superfamily member 1A [K03158]
* CD40 (102732296): tumor necrosis factor receptor superfamily member 5 isoform X9 [K03160]
* CD40LG (102732111): CD40 ligand isoform X1 [K03161]
* TRAF6 (102728739): TNF receptor-associated factor 6 [K03175; EC 2.3.2.27]
* 102731213: heat shock cognate 71 kDa protein [K03283]
* 102733887: heat shock 70 kDa protein 1 [K03283]
* HSPA1A (102734190): heat shock 70 kDa protein 1A [K03283]
* 102734494: heat shock 70 kDa protein 1-like [K03283]
* 102739252: heat shock cognate 71 kDa protein-like [K03283]
* NSUN3 (102743766): LOW QUALITY PROTEIN: tRNA (cytosine(34)-C(5))-methyltransferase, mitochondrial [K03283]
* CCR5 (102744296): C-C chemokine receptor type 5 [K04180]
* MAPK1 (102727849): mitogen-activated protein kinase 1 [K04371; EC 2.7.11.24]
* MAPK3 (102730012): mitogen-activated protein kinase 3 [K04371; EC 2.7.11.24]
* CASP8 (102733039): caspase-8 [K04398; EC 3.4.22.61]
* CASP9 (102725545): caspase-9-like [K04399; EC 3.4.22.62]
* TAB1 (102750010): TGF-beta-activated kinase 1 and MAP3K7-binding protein 1 [K04403]
* TAB2 (102732150): TGF-beta-activated kinase 1 and MAP3K7-binding protein 2 [K04404]
* MAP3K7 (102741918): mitogen-activated protein kinase kinase kinase 7 [K04427; EC 2.7.11.25]
* MAP2K3 (102725552): dual specificity mitogen-activated protein kinase kinase 3 [K04432; EC 2.7.12.2]
* MAP2K6 (102743800): dual specificity mitogen-activated protein kinase kinase 6 isoform X2 [K04433; EC 2.7.12.2]
* MAPK10 (102733548): mitogen-activated protein kinase 10 isoform X1 [K04440; EC 2.7.11.24]
* MAPK8 (102739504): mitogen-activated protein kinase 8 isoform X1 [K04440; EC 2.7.11.24]
* MAPK12 (102725695): mitogen-activated protein kinase 12 [K04441; EC 2.7.11.24]
* MAPK11 (102738377): mitogen-activated protein kinase 11 [K04441; EC 2.7.11.24]
* MAPK14 (102746987): mitogen-activated protein kinase 14 isoform X1 [K04441; EC 2.7.11.24]
* MAPK13 (115942902): mitogen-activated protein kinase 13 [K04441; EC 2.7.11.24]
* JAK2 (102745262): tyrosine-protein kinase JAK2 isoform X1 [K04447; EC 2.7.10.2]
* AKT3 (102734291): RAC-gamma serine/threonine-protein kinase isoform X1 [K04456; EC 2.7.11.1]
* AKT2 (102747309): RAC-beta serine/threonine-protein kinase isoform X1 [K04456; EC 2.7.11.1]
* AKT1 (102749871): RAC-alpha serine/threonine-protein kinase isoform X2 [K04456; EC 2.7.11.1]
* CHUK (102728853): inhibitor of nuclear factor kappa-B kinase subunit alpha isoform X1 [K04467; EC 2.7.11.10]
* GNAO1 (102737331): guanine nucleotide-binding protein G(o) subunit alpha [K04534]
* BCL2L1 (102727356): bcl-2-like protein 1 [K04570]
* GNAI1 (102726697): guanine nucleotide-binding protein G(i) subunit alpha-1 isoform X1 [K04630]
* GNAI2 (102749575): guanine nucleotide-binding protein G(i) subunit alpha-2 [K04630]
* GNAI3 (102750373): guanine nucleotide-binding protein G(i) subunit alpha [K04630]
* IFNG (102733689): interferon gamma [K04687]
* STAT3 (102748936): signal transducer and activator of transcription 3 [K04692]
* SOCS1 (102742128): suppressor of cytokine signaling 1 [K04694]
* XIAP (102746601): E3 ubiquitin-protein ligase XIAP isoform X1 [K04725; EC 2.3.2.27]
* MYD88 (102737954): myeloid differentiation primary response protein MyD88 isoform X1 [K04729]
* 102726302: interleukin-1 receptor-associated kinase 1 [K04730; EC 2.7.11.1]
* IRAK4 (102741856): interleukin-1 receptor-associated kinase 4 isoform X1 [K04733; EC 2.7.11.1]
* NFKBIA (102725682): NF-kappa-B inhibitor alpha [K04734]
* RELA (102739707): transcription factor p65 [K04735]
* IFNGR1 (102725692): LOW QUALITY PROTEIN: interferon gamma receptor 1 [K05132]
* IFNGR2 (102748762): interferon gamma receptor 2 [K05133]
* IL10RA (102738815): interleukin-10 receptor subunit alpha isoform X1 [K05134]
* IL10RB (102734341): interleukin-10 receptor subunit beta [K05135]
* LY96 (102729237): lymphocyte antigen 96 [K05400]
* IL12A (102738603): interleukin-12 subunit alpha [K05406]
* IL12B (102740807): interleukin-12 subunit beta [K05425]
* IL10 (102744308): interleukin-10 [K05443]
* LAMC1 (102749714): laminin, gamma 1 [K05635]
* LAMB1 (102744255): laminin, beta 1 [K05636]
* LAMA1 (102728446): laminin, alpha 1/2 [K05637]
* ITGB1 (102746281): integrin beta-1 [K05719]
* LAMA5 (102729571): laminin, alpha 3/5 [K06240]
* LAMA3 (102736058): laminin, alpha 3/5 [K06240]
* LAMA4 (102740334): laminin, alpha 4 [K06241]
* LAMB2 (102726074): laminin, beta 2 [K06243]
* LAMB3 (102738218): laminin, beta 3 [K06244]
* LAMB4 (102727666): laminin, beta 4 [K06245]
* LAMC2 (102751016): laminin, gamma 2 [K06246]
* ITGA6 (102740963): integrin alpha-6 [K06485]
* 102733188: HLA class II histocompatibility antigen, DP alpha 1 chain-like isoform X1 [K06752]
* 102734456: HLA class II histocompatibility antigen, DO alpha chain [K06752]
* 102740784: HLA class II histocompatibility antigen, DR alpha chain [K06752]
* 102741082: DLA class II histocompatibility antigen, DR-1 beta chain isoform X1 [K06752]
* 102747192: HLA class II histocompatibility antigen, DQ alpha 1 chain-like [K06752]
* 102747485: HLA class II histocompatibility antigen, DQ beta 2 chain isoform X1 [K06752]
* 102748173: H-2 class II histocompatibility antigen, E-S beta chain-like [K06752]
* 102748462: HLA class II histocompatibility antigen, DO beta chain isoform X2 [K06752]
* 102750166: HLA class II histocompatibility antigen, DM beta chain [K06752]
* 102750454: HLA class II histocompatibility antigen, DM alpha chain [K06752]
* IKBKB (102750184): inhibitor of nuclear factor kappa-B kinase subunit beta isoform X2 [K07209; EC 2.7.11.10]
* IKBKG (102742694): NF-kappa-B essential modulator [K07210]
* 102750916: MHC class II transactivator isoform X1 [K08060; EC 2.7.11.1]
* 102725978: cytochrome c [K08738]
* 102726669: cytochrome c [K08738]
* CYCS (102750923): cytochrome c [K08738]
* PPIF (102744216): peptidyl-prolyl cis-trans isomerase F, mitochondrial [K09565; EC 5.2.1.8]
* TLR2 (102737828): LOW QUALITY PROTEIN: toll-like receptor 2 [K10159]
* TLR4 (102749618): toll-like receptor 4 [K10160]
* JAK1 (102736730): tyrosine-protein kinase JAK1 [K11217; EC 2.7.10.2]
* TYK2 (102749508): non-receptor tyrosine-protein kinase TYK2 [K11219; EC 2.7.10.2]
* STAT1 (102731818): signal transducer and activator of transcription 1-alpha/beta [K11220]
* LDLR (102726532): low-density lipoprotein receptor [K12473]
* TGFB1 (102747528): transforming growth factor beta-1 proprotein [K13375]
* TGFB2 (102727105): transforming growth factor beta-2 proprotein isoform X1 [K13376]
* TGFB3 (102738835): transforming growth factor beta-3 proprotein isoform X1 [K13377]
* 115939718: immunity-related GTPase family M protein [K14139; EC 3.6.5.-]
* 102740856: baculoviral IAP repeat-containing protein 2 isoform X1 [K16060]
* BIRC3 (102746032): baculoviral IAP repeat-containing protein 3 [K16060]
* BIRC7 (102747191): baculoviral IAP repeat-containing protein 7 [K16061]
* PIK3CG (102744111): phosphatidylinositol 4,5-bisphosphate 3-kinase catalytic subunit gamma isoform isoform X1 [K21289; EC 2.7.1.153]
* PIK3R6 (102735278): phosphoinositide-3-kinase regulatory subunit 5/6 [K21290]
